Organism: Tarenaya hassleriana
Source: MapMan bin assignment (PLAZA 5.0)

Genes assigned to this bin (1):
- THA.LOC104820979

MapMan bin: Carbohydrate metabolism > nucleotide sugar biosynthesis > UDP-N-acetylglucosamine biosynthesis > de novo biosynthesis > glucosamine 6-phosphate N-acetyltransferase
Identifier: 3.13.9.1.2
Parent bin: Carbohydrate metabolism > nucleotide sugar biosynthesis > UDP-N-acetylglucosamine biosynthesis > de novo biosynthesis
